One subsystem of Gut microbiome atlas model msp_0238, a genome-scale metabolic model of unclassified Lachnospiraceae (metagenomic species pangenome msp_0238): 6 reactions.
The model file names no subsystems; reactions are grouped by the subsystem or pathway that their identifiers have in BiGG, VMH, KEGG or MetaCyc, so a group may be only a fragment of its pathway.

- L-Aspartate + H+ => CO2 + beta-Alanine in the cytosol. L-Aspartate 1-carboxy-lyase (EC 4.1.1.11, 4.1.1.15), no gene assigned.
- 2-Oxoglutarate + beta-Alanine <=> L-Glutamate + 3-Oxopropanoate in the cytosol. 3-Aminopropanoate:2-oxoglutarate aminotransferase (EC 2.6.1.19, 2.6.1.55), no gene assigned.
- ATP + L-Lysine + beta-Alanine => PPi + AMP + beta-Alanyl-L-lysine in the cytosol. L-Lysine:beta-alanine ligase (AMP-forming) (EC 6.3.2.11), no gene assigned.
- ATP + L-Arginine + beta-Alanine => PPi + AMP + beta-Alanyl-L-arginine in the cytosol. L-Arginine:beta-alanine ligase (AMP-forming) (EC 6.3.2.11), no gene assigned.
- ATP + beta-Alanine + Pantoate => PPi + AMP + PAN in the cytosol. (R)-Pantoate:beta-alanine ligase (AMP-forming) (EC 6.3.2.1), no gene assigned.
- Acrylyl-CoA + FADH2 => FAD + Propionyl-CoA in the cytosol. Propanoyl-CoA:(acceptor) 2,3-oxidoreductase (EC 1.3.99.3), no gene assigned.

Subsystem: beta-Alanine metabolism